IGHG3: predicted functional interactions
Reactome functional interaction network. Organism: Homo sapiens.

IGHG3 has a predicted functional interaction (classifier score) with CD79A (0.98), IGHA1 (0.96), IGHA2 (0.94), IGHM (0.96), IGHV1-18 (0.99), IGHV1-24 (0.98), IGHV1-3 (0.93), IGHV1-45 (0.91), IGHV1-58 (0.94), IGHV1-69D (0.98), IGHV2-26 (0.97), IGHV2-70D (0.88), IGHV3-15 (0.98), IGHV3-20 (0.96), IGHV3-21 (0.99), IGHV3-43 (0.97), IGHV3-49 (0.98), IGHV3-64 (0.96), IGHV3-66 (0.97), IGHV3-72 (0.95), IGHV3-73 (0.96), IGHV3-74 (0.97), IGHV4-28 (0.99), IGHV4-31 (0.98), IGHV4-4 (0.93), IGHV4-61 (0.98), IGHV5-51 (0.99), IGHV6-1 (0.96), IGKV1-13 (0.89), IGKV1-27 (0.98), IGKV1-6 (0.97), IGKV1-8 (0.97), IGKV1-9 (0.98), IGKV1D-13 (0.88), IGKV1D-33 (0.93), IGKV1D-39 (0.96), IGKV1D-43 (0.88), IGKV1D-8 (0.98), IGKV2-24 (0.98), IGKV2-28 (0.94), IGKV2D-29 (0.96), IGKV3D-11 (0.98), IGKV3D-15 (0.99), IGKV6-21 (0.93), IGLV3-10 (0.97), IGLV3-9 (0.97), IGLV9-49 (0.96), SLAMF6 (0.89), TNFRSF17 (0.91).